MapMan bin: Protein biosynthesis > organelle machinery > plastidial ribosome > small ribosomal subunit proteome
Species: Physcomitrium patens
Database: MapMan bin assignment (PLAZA 5.0)
Identifier: 17.7.2.2
Parent bin: Protein biosynthesis > organelle machinery > plastidial ribosome
Child terms with annotated genes: Protein biosynthesis > organelle machinery > plastidial ribosome > small ribosomal subunit proteome > component psRPS1 (2); Protein biosynthesis > organelle machinery > plastidial ribosome > small ribosomal subunit proteome > component psRPS10 (3); Protein biosynthesis > organelle machinery > plastidial ribosome > small ribosomal subunit proteome > component psRPS13 or mtRPS13 (3); Protein biosynthesis > organelle machinery > plastidial ribosome > small ribosomal subunit proteome > component psRPS16 (1); Protein biosynthesis > organelle machinery > plastidial ribosome > small ribosomal subunit proteome > component psRPS17 (2); Protein biosynthesis > organelle machinery > plastidial ribosome > small ribosomal subunit proteome > component psRPS2 (1); Protein biosynthesis > organelle machinery > plastidial ribosome > small ribosomal subunit proteome > component psRPS20 (3); Protein biosynthesis > organelle machinery > plastidial ribosome > small ribosomal subunit proteome > component psRPS21 or mtRPS21 (4); Protein biosynthesis > organelle machinery > plastidial ribosome > small ribosomal subunit proteome > component psPSRP3 (2); Protein biosynthesis > organelle machinery > plastidial ribosome > small ribosomal subunit proteome > component psPSRP4 (2); Protein biosynthesis > organelle machinery > plastidial ribosome > small ribosomal subunit proteome > component psRPS5 (3); Protein biosynthesis > organelle machinery > plastidial ribosome > small ribosomal subunit proteome > component psRPS6 (2); Protein biosynthesis > organelle machinery > plastidial ribosome > small ribosomal subunit proteome > component psRPS9 (1)

Protein biosynthesis > organelle machinery > plastidial ribosome > small ribosomal subunit proteome > component psRPS1 (2):
- LOC112272921 (small ribosomal subunit protein bS1c)
- LOC112287674 (small ribosomal subunit protein bS1c)

Protein biosynthesis > organelle machinery > plastidial ribosome > small ribosomal subunit proteome > component psRPS10 (3):
- LOC112286039 (small ribosomal subunit protein uS10c)
- LOC112276368 (uncharacterized LOC112276368)
- LOC112273190 (small ribosomal subunit protein uS10c)

Protein biosynthesis > organelle machinery > plastidial ribosome > small ribosomal subunit proteome > component psRPS13 or mtRPS13 (3):
- LOC112276673 (uncharacterized LOC112276673)
- LOC112292113 (30S ribosomal protein S13, chloroplastic-like)
- LOC112292694 (small ribosomal subunit protein uS13c)

Protein biosynthesis > organelle machinery > plastidial ribosome > small ribosomal subunit proteome > component psRPS16 (1):
LOC112294625

Protein biosynthesis > organelle machinery > plastidial ribosome > small ribosomal subunit proteome > component psRPS17 (2):
LOC112288797 LOC112277548

Protein biosynthesis > organelle machinery > plastidial ribosome > small ribosomal subunit proteome > component psRPS2 (1):
Pp3c7_4970

Protein biosynthesis > organelle machinery > plastidial ribosome > small ribosomal subunit proteome > component psRPS20 (3):
Pp3c5_26800 LOC112273080 LOC112276867

Protein biosynthesis > organelle machinery > plastidial ribosome > small ribosomal subunit proteome > component psRPS21 or mtRPS21 (4):
- LOC112272979 (uncharacterized LOC112272979)
- LOC112276135 (uncharacterized LOC112276135)
- LOC112276899 (uncharacterized LOC112276899)
- LOC112287790 (uncharacterized LOC112287790)

Protein biosynthesis > organelle machinery > plastidial ribosome > small ribosomal subunit proteome > component psPSRP3 (2):
- LOC112293724 (small ribosomal subunit protein cS23)
- LOC112283622 (small ribosomal subunit protein cS23)

Protein biosynthesis > organelle machinery > plastidial ribosome > small ribosomal subunit proteome > component psPSRP4 (2):
- LOC112287031 (small ribosomal subunit protein bTHXc)
- Pp3c15_12810

Protein biosynthesis > organelle machinery > plastidial ribosome > small ribosomal subunit proteome > component psRPS5 (3):
LOC112284215, LOC112288893, LOC112290440

Protein biosynthesis > organelle machinery > plastidial ribosome > small ribosomal subunit proteome > component psRPS6 (2):
LOC112286907, LOC112292745

Protein biosynthesis > organelle machinery > plastidial ribosome > small ribosomal subunit proteome > component psRPS9 (1):
LOC112289224
